Threonine and Lysine Metabolism in Mycobacterium xenopi DSM 43995
Subsystem of EMBL GEMs Mycobacterium xenopi DSM 43995, a genome-scale metabolic model of Mycobacterium xenopi DSM 43995. It holds 13 reactions and 19 genes.
The model file names no subsystems; reactions are grouped by the subsystem or pathway that their identifiers have in BiGG, VMH, KEGG or MetaCyc, so a group may be only a fragment of its pathway.

1. Aspartate kinase (ASPK), EC 2.7.2.4
   L-Aspartate + ATP <-> 4-Phospho-L-aspartate + ADP  (cytosol)
   Genes: WP_085196028.1

2. Aspartate-semialdehyde dehydrogenase (ASAD), EC 1.2.1.11
   L-Aspartate 4-semialdehyde + NADP+ + Phosphate <-> 4-Phospho-L-aspartate + H+ + NADPH  (cytosol)
   Genes: WP_085196026.1

3. L-allo-threonine dehydrogenase (ATHRDHr), EC 1.1.1.381
   L-Allo-threonine + NADP+ <-> L-2-Amino-3-oxobutanoate + H+ + NADPH  (cytosol)
   Genes: WP_003919707.1 or WP_085193694.1

4. Homoserine dehydrogenase (NADPH) (HSDy), EC 1.1.1.3
   L-Homoserine + NADP+ <-> L-Aspartate 4-semialdehyde + H+ + NADPH  (cytosol)
   Genes: WP_085195162.1

5. Dihydrodipicolinate synthase (DHDPS)
   L-Aspartate 4-semialdehyde + Pyruvate -> 2,3-Dihydrodipicolinate + H+ + 2 H2O  (cytosol)
   Genes: WP_003919368.1 or WP_003920002.1 or WP_085195526.1

6. Dihydrodipicolinate reductase (NADPH) (DHDPRy), EC 1.3.1.26
   2,3-Dihydrodipicolinate + H+ + NADPH -> NADP+ + 2,3,4,5-Tetrahydrodipicolinate  (cytosol)
   Genes: WP_085196050.1 or WP_085196988.1

7. Tetrahydrodipicolinate succinylase (THDPS), EC 2.3.1.117
   H2O + Succinyl-CoA + 2,3,4,5-Tetrahydrodipicolinate -> CoA + N-Succinyl-2-L-amino-6-oxoheptanedioate  (cytosol)
   Genes: WP_085197717.1

8. Succinyldiaminopimelate transaminase (SDPTA), EC 2.6.1.17
   2-Oxoglutarate + N-Succinyl-LL-2,6-diaminoheptanedioate <-> L-Glutamate + N-Succinyl-2-L-amino-6-oxoheptanedioate  (cytosol)
   Genes: WP_085193106.1 or WP_085194687.1

9. Homoserine kinase (HSK), EC 2.7.1.39
   ATP + L-Homoserine -> ADP + H+ + O-Phospho-L-homoserine  (cytosol)
   Genes: WP_085195160.1

10. Threonine synthase (THRS), EC 4.2.3.1
   H2O + O-Phospho-L-homoserine -> Phosphate + L-Threonine  (cytosol)
   Genes: WP_003922256.1

11. Succinyl-diaminopimelate desuccinylase (SDPDS), EC 3.5.1.18
   H2O + N-Succinyl-LL-2,6-diaminoheptanedioate -> LL-2,6-Diaminoheptanedioate + Succinate  (cytosol)
   Genes: WP_085197719.1

12. Diaminopimelate epimerase (DAPE), EC 5.1.1.7
   LL-2,6-Diaminoheptanedioate <-> Meso-2,6-Diaminoheptanedioate  (cytosol)
   Genes: WP_085193750.1

13. Diaminopimelate decarboxylase (DAPDC), EC 4.1.1.20
   Meso-2,6-Diaminoheptanedioate + H+ -> CO2 + L-Lysine  (cytosol)
   Genes: WP_085195164.1 or WP_085196571.1

Genes: WP_085196026.1, WP_085196028.1, WP_003919707.1, WP_085193694.1, WP_085195164.1, WP_085196571.1, WP_085193750.1, WP_085196050.1, WP_085196988.1, WP_003919368.1, WP_003920002.1, WP_085195526.1, WP_085195162.1, WP_085195160.1, WP_085197719.1, WP_085193106.1, WP_085194687.1, WP_085197717.1, WP_003922256.1